L-serine biosynthesis in Planotetraspora phitsanulokensis

Class: Amino-acid biosynthesis. Proteins placed by automatic annotation (unreviewed entries).

Sub-pathway: L-serine from 3-phospho-D-glycerate
Step 1 of 3: phosphoglycerate dehydrogenase (EC 1.1.1.95); 2-oxoglutarate reductase (EC 1.1.1.399). Genes: Pph01_51690 (A0A8J3U8S3)
  (2R)-3-phosphoglycerate + NAD(+) = 3-phosphooxypyruvate + NADH + H(+) [RHEA:12641]
  (R)-2-hydroxyglutarate + NAD(+) = 2-oxoglutarate + NADH + H(+) [RHEA:49612]
Step 2 of 3: phosphoserine transaminase (EC 2.6.1.52). Genes: serC (Pph01_56430, A0A8J3XGZ7)
  O-phospho-L-serine + 2-oxoglutarate = 3-phosphooxypyruvate + L-glutamate [RHEA:14329]
  4-(phosphooxy)-L-threonine + 2-oxoglutarate = (R)-3-hydroxy-2-oxo-4-phosphooxybutanoate + L-glutamate [RHEA:16573]
Step 3 of 3: phosphoserine phosphatase (EC 3.1.3.3). Genes: Pph01_30650 (A0A8J3XE44)
  O-phospho-L-serine + H2O = L-serine + phosphate [RHEA:21208]
  O-phospho-D-serine + H2O = D-serine + phosphate [RHEA:24873]
